A KEGG organism pathway
Organism: Pseudobutyrivibrio xylanivorans (Prokaryotes > Bacteria > Clostridia > Pseudobutyrivibrio)
Projected from a reference pathway through KEGG orthologs, so not all of it need apply to this organism.

## Reaction sequence 1
1) L-Glutamine => Carbamoyl phosphate. 2 ATP + L-Glutamine + HCO3- + H2O <=> 2 ADP + Orthophosphate + L-Glutamate + Carbamoyl phosphate (R00575, EC 6.3.5.5). Catalysed by carbamoyl-phosphate synthase large subunit: carB (FXF36_13720); carbamoyl-phosphate synthase small subunit: FXF36_13725.
2) Carbamoyl phosphate => N-Carbamoyl-L-aspartate. Carbamoyl phosphate + L-Aspartate <=> Orthophosphate + N-Carbamoyl-L-aspartate (R01397, EC 2.1.3.2). Catalysed by aspartate carbamoyltransferase catalytic subunit: pyrB (FXF36_01685); aspartate carbamoyltransferase regulatory subunit: FXF36_01690.
3) N-Carbamoyl-L-aspartate <=> (S)-Dihydroorotate. (S)-Dihydroorotate + H2O <=> N-Carbamoyl-L-aspartate (R01993, EC 3.5.2.3). Catalysed by dihydroorotase: FXF36_01730.
4) (S)-Dihydroorotate <=> Orotate. (S)-Dihydroorotate + NAD+ <=> Orotate + H+ + NADH (R01869, EC 1.3.1.14). Catalysed by dihydroorotate dehydrogenase electron transfer subunit: FXF36_01720; dihydroorotate dehydrogenase (NAD+) catalytic subunit: FXF36_01715.
5) Orotate + 5-Phospho-alpha-D-ribose 1-diphosphate <=> Orotidine 5'-phosphate. Orotidine 5'-phosphate + Diphosphate <=> Orotate + 5-Phospho-alpha-D-ribose 1-diphosphate (R01870, EC 2.4.2.10). Catalysed by orotate phosphoribosyltransferase: pyrE (FXF36_06260).
6) Orotidine 5'-phosphate => UMP. Orotidine 5'-phosphate <=> UMP + CO2 (R00965, EC 4.1.1.23). Catalysed by orotidine-5'-phosphate decarboxylase: pyrF (FXF36_01725).

## Reaction sequence 2 (genes listed for only part of it)
1) UMP <=> UDP. ATP + UMP <=> ADP + UDP (R00158, EC 2.7.4.22). Catalysed by uridylate kinase: pyrH (FXF36_11845).
2) UDP <=> UTP. Reaction R00156. No gene is listed for this step.
3) UTP => CTP. ATP + UTP + Ammonia <=> ADP + Orthophosphate + CTP (R00571, EC 6.3.4.2). Catalysed by CTP synthase: FXF36_00680. Alternatively: ATP + UTP + L-Glutamine + H2O <=> ADP + Orthophosphate + CTP + L-Glutamate (R00573, EC 6.3.4.2). Catalysed by CTP synthase: FXF36_00680.
4) CTP <=> CDP. Reaction R00570. No gene is listed for this step.

## Further reactions
  Uracil <=> 5,6-Dihydrouracil. 5,6-Dihydrouracil + NAD+ <=> Uracil + NADH + H+ (R00977, EC 1.3.1.1). Catalysed by dihydropyrimidine dehydrogenase (NAD+) subunit PreA: preA (FXF36_04200).
  Thymine <=> (R)-5,6-Dihydrothymine. (R)-5,6-Dihydrothymine + NAD+ <=> Thymine + NADH + H+ (R11026, EC 1.3.1.1). Catalysed by dihydropyrimidine dehydrogenase (NAD+) subunit PreA: preA.
  dUTP => dUMP. dUTP + H2O <=> dUMP + Diphosphate (R02100, EC 3.6.1.23). Catalysed by dUTP diphosphatase: FXF36_12125.
  dUMP => dTMP. dUMP + 5,10-Methylenetetrahydrofolate <=> Dihydrofolate + dTMP (R02101, EC 2.1.1.45). Catalysed by thymidylate synthase: thyA (FXF36_02250).
  Uracil => UMP. UMP + Diphosphate <=> Uracil + 5-Phospho-alpha-D-ribose 1-diphosphate (R00966, EC 2.4.2.9). Catalysed by uracil phosphoribosyltransferase: FXF36_07930.
  UMP => Uridine. UMP + H2O <=> Uridine + Orthophosphate (R00963, EC 3.1.3.5). Catalysed by 5'/3'-nucleotidase: surE (FXF36_13310); 5'-nucleotidase / UDP-sugar diphosphatase: FXF36_14360.
  Uridine => UMP. ATP + Uridine <=> ADP + UMP (R00964, EC 2.7.1.48). Catalysed by uridine kinase: FXF36_06055, FXF36_00775.
  Uridine => UMP. UTP + Uridine <=> UDP + UMP (R00967). Catalysed by uridine kinase: FXF36_06055, FXF36_00775.
  Uridine => UMP. GTP + Uridine <=> GDP + UMP (R00968, EC 2.7.1.48). Catalysed by uridine kinase: FXF36_06055, FXF36_00775.
  Uridine => UMP. ITP + Uridine <=> IDP + UMP (R00970). Catalysed by uridine kinase: FXF36_06055, FXF36_00775.
  Uridine <=> Uracil. Uridine + Orthophosphate <=> Uracil + alpha-D-Ribose 1-phosphate (R01876, EC 2.4.2.2). Catalysed by pyrimidine-nucleoside phosphorylase: FXF36_12250.
  Uridine => UMP. dGTP + Uridine <=> dGDP + UMP (R01880). Catalysed by uridine kinase: FXF36_06055, FXF36_00775.
  Uridine => UMP. dTTP + Uridine <=> dTDP + UMP (R02097). Catalysed by uridine kinase: FXF36_06055, FXF36_00775.
  Uridine => UMP. dCTP + Uridine <=> dCDP + UMP (R02327). Catalysed by uridine kinase: FXF36_06055, FXF36_00775.
  Uridine => UMP. dUTP + Uridine <=> dUDP + UMP (R02332). Catalysed by uridine kinase: FXF36_06055, FXF36_00775.
  dUMP => Deoxyuridine. dUMP + H2O <=> Deoxyuridine + Orthophosphate (R02102, EC 3.1.3.5). Catalysed by 5'/3'-nucleotidase: surE; 5'-nucleotidase / UDP-sugar diphosphatase: FXF36_14360.
  Deoxyuridine => dUMP. ATP + Deoxyuridine <=> ADP + dUMP (R02099, EC 2.7.1.21). Catalysed by thymidine kinase: FXF36_15095.
  Deoxyuridine <=> Uracil. Deoxyuridine + Orthophosphate <=> Uracil + 2-Deoxy-D-ribose 1-phosphate (R02484, EC 2.4.2.2). Catalysed by pyrimidine-nucleoside phosphorylase: FXF36_12250.
  dTMP => Thymidine. dTMP + H2O <=> Thymidine + Orthophosphate (R01569, EC 3.1.3.5). Catalysed by 5'/3'-nucleotidase: surE; 5'-nucleotidase / UDP-sugar diphosphatase: FXF36_14360.
  Thymidine => dTMP. ATP + Thymidine <=> ADP + dTMP (R01567, EC 2.7.1.21). Catalysed by thymidine kinase: FXF36_15095.
  Thymidine <=> Thymine + 2-Deoxy-D-ribose 1-phosphate. Thymidine + Orthophosphate <=> Thymine + 2-Deoxy-D-ribose 1-phosphate (R01570, EC 2.4.2.2). Catalysed by pyrimidine-nucleoside phosphorylase: FXF36_12250.
  dTTP => dTMP. dTTP + H2O <=> dTMP + Diphosphate (R11323, EC 3.6.1.-). Catalysed by nucleoside triphosphate pyrophosphatase: FXF36_12945.
  UTP => UMP. UTP + H2O <=> UMP + Diphosphate (R00662, EC 3.6.1.-). Catalysed by nucleoside triphosphate pyrophosphatase: FXF36_12945.
  UTP => dUTP. UTP + Formate <=> dUTP + CO2 + H2O (R11635, EC 1.1.98.6). Catalysed by ribonucleoside-triphosphate reductase (formate): FXF36_02060, nrdD (FXF36_12115).
  CTP => CMP. CTP + H2O <=> CMP + Diphosphate (R00515, EC 3.6.1.-). Catalysed by nucleoside triphosphate pyrophosphatase: FXF36_12945.
  Cytosine <=> Cytidine. Cytidine + Orthophosphate <=> Cytosine + alpha-D-Ribose 1-phosphate (R02296, EC 2.4.2.2). Catalysed by pyrimidine-nucleoside phosphorylase: FXF36_12250.
  Cytidine => CMP. ATP + Cytidine <=> ADP + CMP (R00513, EC 2.7.1.48). Catalysed by uridine kinase: FXF36_06055, FXF36_00775.
  CMP => Cytidine. CMP + H2O <=> Cytidine + Orthophosphate (R00511, EC 3.1.3.5). Catalysed by 5'/3'-nucleotidase: surE; 5'-nucleotidase / UDP-sugar diphosphatase: FXF36_14360.
  Cytidine => CMP. UTP + Cytidine <=> UDP + CMP (R00516). Catalysed by uridine kinase: FXF36_06055, FXF36_00775.
  CMP <=> CDP. ATP + CMP <=> ADP + CDP (R00512, EC 2.7.4.25). Catalysed by CMP/dCMP kinase: FXF36_12690.
  dCMP => dUMP. dCMP + H2O <=> dUMP + Ammonia (R01663, EC 3.5.4.12). Catalysed by dCMP deaminase: FXF36_04045.
  dCMP => Deoxycytidine. dCMP + H2O <=> Deoxycytidine + Orthophosphate (R01664, EC 3.1.3.5). Catalysed by 5'/3'-nucleotidase: surE; 5'-nucleotidase / UDP-sugar diphosphatase: FXF36_14360.
  dCMP <=> dCDP. ATP + dCMP <=> ADP + dCDP (R01665, EC 2.7.4.25). Catalysed by CMP/dCMP kinase: FXF36_12690.
  Deoxycytidine => Deoxyuridine. Deoxycytidine + H2O <=> Deoxyuridine + Ammonia (R02485, EC 3.5.4.5). Catalysed by cytidine deaminase: FXF36_02925.
  Cytidine => CMP. GTP + Cytidine <=> GDP + CMP (R00517, EC 2.7.1.48). Catalysed by uridine kinase: FXF36_06055, FXF36_00775.
  Cytidine => CMP. dATP + Cytidine <=> dADP + CMP (R01548). Catalysed by uridine kinase: FXF36_06055, FXF36_00775.
  Cytidine => Uridine. Cytidine + H2O <=> Uridine + Ammonia (R01878, EC 3.5.4.5). Catalysed by cytidine deaminase: FXF36_02925.
  Cytidine => CMP. dGTP + Cytidine <=> dGDP + CMP (R02091). Catalysed by uridine kinase: FXF36_06055, FXF36_00775.
  Cytidine => CMP. dCTP + Cytidine <=> dCDP + CMP (R02371). Catalysed by uridine kinase: FXF36_06055, FXF36_00775.
  Cytidine => CMP. dUTP + Cytidine <=> dUDP + CMP (R02372). Catalysed by uridine kinase: FXF36_06055, FXF36_00775.
  CTP => dCTP. CTP + Formate <=> dCTP + CO2 + H2O (R11636, EC 1.1.98.6). Catalysed by ribonucleoside-triphosphate reductase (formate): FXF36_02060, nrdD.
  3'-UMP => Uridine. 3'-UMP + H2O <=> Uridine + Orthophosphate (R01877, EC 3.1.3.6). Catalysed by 5'/3'-nucleotidase: surE.
  3'-CMP => Cytidine. 3'-CMP + H2O <=> Cytidine + Orthophosphate (R02370, EC 3.1.3.6). Catalysed by 5'/3'-nucleotidase: surE.

Name of this pathway: Pyrimidine metabolism - Pseudobutyrivibrio xylanivorans
KEGG pathway pxv00240
Class: Metabolism > Nucleotide metabolism

## Modules complete in this genome
  De novo pyrimidine biosynthesis, glutamine (+ PRPP) => UMP (M00051)
